(S)-3-hydroxy-3-methylglutaryl-CoA degradation in Chinchilla lanigera

Class: Metabolic intermediate metabolism. Proteins placed by automatic annotation (unreviewed entries).

Sub-pathway: acetoacetate from (S)-3-hydroxy-3-methylglutaryl-CoA
Step 1 of 1: hydroxymethylglutaryl-CoA lyase (EC 4.1.3.4). Genes: HMGCLL1 (A0A8C2VGF4), HMGCL (A0A8C2YSN4)
  (3S)-3-hydroxy-3-methylglutaryl-CoA = acetoacetate + acetyl-CoA [RHEA:24404]
